A pathway in Rattus norvegicus.

Interactions:
- del13q inhibits (Mir15a, MIR16-1) (PMID 21205967)
- (Mir15a, MIR16-1) inhibits Tp53
- (Mir15a, MIR16-1) inhibits Bcl2
- (Mir15a, MIR16-1) inhibits MCL1
- Tp53 leads to (Mir34a, Mir34b, Mir34c)
- Tp53 leads to (Mir15a, MIR16-1)
- (Mir34a, Mir34b, Mir34c) inhibits Zap70
- del17p inhibits Tp53
- del11q inhibits (Mir34a, Mir34b, Mir34c) (PMID 17488487)

Genes and proteins (8): Zap70, Bcl2, Tp53, Mir34a, Mir34b, Mir34c, Mir15a, MCL1

Pathway name: MicroRNA network associated with chronic lymphocytic leukemia
Organism: Rattus norvegicus. WikiPathways WP4399.
This pathway was inferred from Homo sapiens pathway WP4399.gpml (WP4399_r134792) with a 88.0% conversion rate.
Classified as: chronic lymphocytic leukemia; B cell; altered p53 signaling pathway

MicroRNA network associated with chronic lymphocytic leukemia (CLL). The pink interactions represent effects of deletions/mutations. The mir15/16-p53 feedback circuit was originally described in Fabbri et al.

Diagram labels: Legend; Effect of deletion/mutation; Indolent CLL; Aggressive CLL; B cell
References:
- Fabbri M et al. (2011) Association of a microRNA/TP53 feedback circuitry with pathogenesis and outcome of B-cell chronic lymphocytic leukemia. JAMA. PMID 21205967
- Auer RL et al. (2007) The 13q and 11q B-cell chronic lymphocytic leukaemia-associated regions derive from a common ancestral region in the zebrafish. Br J Haematol. PMID 17488487
- Ciccone M et al. (2016) MicroRNAs in Chronic Lymphocytic Leukemia: An Old Disease with New Genetic Insights. Microrna. PMID 27568792